A KEGG organism pathway
Organism: Alternaria dauci (Eukaryotes > Fungi > Ascomycetes > Dothideomycetes)
Derived from the reference map by orthology, which does not show that the pathway is active here.

[Genes]
ACET3X_009110 (96089432): dynactin 1 [K04648]
ACET3X_006081 (96086403): tubulin alpha [K07374]
ACET3X_006425 (96086747): tubulin alpha [K07374]
ACET3X_009839 (96090161): tubulin beta [K07375]
ACET3X_003598 (96083920): myosin heavy chain 9/10/11/14 [K10352]
ACET3X_005912 (96086234): actin, other eukaryote [K10355]
ACET3X_006580 (96086902): myosin I [K10356]
ACET3X_008619 (96088941): myosin V [K10357]
ACET3X_001647 (96081969): F-actin-capping protein subunit alpha [K10364]
ACET3X_006560 (96086882): F-actin-capping protein subunit beta [K10365]
ACET3X_002368 (96082690): tubulin gamma [K10389]
ACET3X_006893 (96087215): kinesin family member 1 [K10392]
ACET3X_007945 (96088267): kinesin family member 5 (plus-end-directed kinesin ATPase) [K10396; EC 5.6.1.3]
ACET3X_005475 (96085797): kinesin family member 11 [K10398]
ACET3X_002243 (96082565): kinesin family member 18A [K10401]
ACET3X_005091 (96085413): kinesin family member C1 (minus-end-directed kinesin ATPase) [K10405; EC 5.6.1.4]
ACET3X_002850 (96083172): dynein cytoplasmic 1 heavy chain [K10413]
ACET3X_005627 (96085949): dynein cytoplasmic 1 intermediate chain [K10415]
ACET3X_006778 (96087100): dynein cytoplasmic 1 intermediate chain [K10415]
ACET3X_006976 (96087298): dynein light chain LC8-type [K10418]
ACET3X_009207 (96089529): dynein light chain roadblock-type [K10419]
ACET3X_004147 (96084469): dynactin 4 [K10426]
ACET3X_002360 (96082682): dynactin 5 [K10427]
ACET3X_007966 (96088288): dynactin 6 [K10428]
ACET3X_008030 (96088352): centromeric protein E [K11498]
ACET3X_009362 (96089684): centractin [K16575]
ACET3X_008332 (96088654): tropomyosin, fungi type [K17945]

The pathway described above: Motor proteins - Alternaria dauci
KEGG pathway adac04814
Class: Cellular Processes > Cell motility
